Transport in Nocardia acidivorans NBRC 108247
Subsystem of EMBL GEMs Nocardia acidivorans NBRC 108247, a genome-scale metabolic model of Nocardia acidivorans NBRC 108247. It holds 87 reactions and 92 genes.
The model file names no subsystems; reactions are grouped by the subsystem or pathway that their identifiers have in BiGG, VMH, KEGG or MetaCyc, so a group may be only a fragment of its pathway.

- 4-Hydroxy-L-threonine [extracellular space] <-> 4-Hydroxy-L-threonine [periplasm]. 4-hydroxy-L-threonine transport, no gene assigned.
- L Arabinitol [extracellular space] <-> L Arabinitol [cytosol]. L arabinitol transport via passive diffusion, no gene assigned.
- Phosphoenolpyruvate [cytosol] + N-Acetyl-D-glucosamine [extracellular space] -> N-Acetyl-D-glucosamine 6-phosphate [cytosol] + Pyruvate [cytosol]. N-Acetyl-D-glucosamine transport via PEP:Pyr PTS, encoded by WP_067564627.1 and WP_067564628.1 and WP_067564630.1.
- Acetyl-cystine-bimane [cytosol] <-> Acetyl-cystine-bimane [extracellular space]. ACYSBMNt, no gene assigned.
- Adenosine [extracellular space] + H+ [extracellular space] -> Adenosine [cytosol] + H+ [cytosol]. Adenosine transport in via proton symport, encoded by WP_067562650.1.
- ATP [cytosol] + H2O [cytosol] + L-Alanine [extracellular space] -> ADP [cytosol] + L-Alanine [cytosol] + H+ [cytosol] + Phosphate [cytosol]. L-alanine transport via ABC system, encoded by WP_067568581.1 and WP_067568603.1 and WP_067570577.1 and WP_067570580.1 and WP_084515067.1.
- L-Arabinose [extracellular space] + H+ [extracellular space] <-> L-Arabinose [cytosol] + H+ [cytosol]. L-arabinose transport via proton symport, encoded by WP_067567184.1 or WP_084514802.1.
- L-Asparagine [extracellular space] + H+ [extracellular space] <-> L-Asparagine [cytosol] + H+ [cytosol]. L asparagine reversible transport via proton symport, encoded by WP_067564507.1.
- Beta-Alanine [extracellular space] + H+ [extracellular space] -> Beta-Alanine [cytosol] + H+ [cytosol]. Beta Alanine transport in via proton symport, encoded by WP_067569195.1.
- Bimane [cytosol] <-> Bimane [extracellular space]. BMNt, no gene assigned.
- R R 2 3 Butanediol [cytosol] <-> R R 2 3 Butanediol [extracellular space]. R R  butanediol transport, no gene assigned.
- ATP [cytosol] + H2O [cytosol] + Butanesulfonate [extracellular space] -> ADP [cytosol] + H+ [cytosol] + Phosphate [cytosol] + Butanesulfonate [cytosol]. Butanesulfonate transport via ABC system, encoded by WP_067568242.1 and WP_067568618.1 and WP_084514433.1.
- Calcium [cytosol] + H+ [extracellular space] <-> H+ [cytosol] + Calcium [extracellular space]. Calcium transport inout via proton antiporter, encoded by WP_067574702.1.
- ATP [cytosol] + H2O [cytosol] + Choline [extracellular space] -> ADP [cytosol] + Choline [cytosol] + H+ [cytosol] + Phosphate [cytosol]. Choline transport via ABC system, encoded by WP_067573018.1 and WP_067573020.1 and WP_067573022.1 and WP_067573024.1.
- H+ [cytosol] + 2 Chloride [extracellular space] <-> 2 Chloride [cytosol] + H+ [extracellular space]. Chloride transport via proton antiport (2:1) (periplasm), no gene assigned.
- ATP [cytosol] + H2O [cytosol] + L-Carnitine [extracellular space] -> ADP [cytosol] + L-Carnitine [cytosol] + H+ [cytosol] + Phosphate [cytosol]. L-carnitine transport via ABC system, encoded by WP_067573018.1 and WP_067573020.1 and WP_067573022.1 and WP_067573024.1.
- Cytosine [extracellular space] + H+ [extracellular space] -> Cytosine [cytosol] + H+ [cytosol]. Cytosine transport in via proton symport, encoded by WP_067562650.1 or WP_067573302.1.
- Cytidine [extracellular space] + H+ [extracellular space] -> Cytidine [cytosol] + H+ [cytosol]. Cytidine transport in via proton symport, no gene assigned.
- H+ [extracellular space] + Diacetyl [cytosol] -> H+ [cytosol] + Diacetyl [extracellular space]. Diacetyl transport out via proton antiport, no gene assigned.
- D-Alanine [extracellular space] + H+ [extracellular space] <-> D-Alanine [cytosol] + H+ [cytosol]. D-alanine transport via proton symport, encoded by WP_067570370.1.
- H+ [extracellular space] + D-Serine [extracellular space] <-> H+ [cytosol] + D-Serine [cytosol]. D-serine transport via proton symport, encoded by WP_067570370.1.
- ATP [cytosol] + H2O [cytosol] + Ethanesulfonate [extracellular space] -> ADP [cytosol] + H+ [cytosol] + Phosphate [cytosol] + Ethanesulfonate [cytosol]. Ethanesulfonate transport via ABC system, encoded by WP_067568242.1 and WP_067568618.1 and WP_084514433.1.
- ATP [cytosol] + H2O [cytosol] + Fe2+ [extracellular space] -> ADP [cytosol] + Fe2+ [cytosol] + H+ [cytosol] + Phosphate [cytosol]. Iron (II) transport via ABC system, encoded by WP_067568926.1 or (WP_067571144.1 and WP_067571146.1).
- ATP [cytosol] + H2O [cytosol] + Fe3+ [extracellular space] -> ADP [cytosol] + Fe3+ [cytosol] + H+ [cytosol] + Phosphate [cytosol]. Iron (III) transport via ABC system (EC 3.6.3.30), encoded by WP_067571144.1 and WP_067571146.1.
- Fumarate [extracellular space] + H+ [extracellular space] <-> Fumarate [cytosol] + H+ [cytosol]. Fumarate reversible transport via symport, encoded by WP_067571271.1.
- D-Galactonate [extracellular space] + H+ [extracellular space] <-> D-Galactonate [cytosol] + H+ [cytosol]. D-galactonate transport via proton symport, reversible, no gene assigned.
- D-Galactose [extracellular space] + H+ [extracellular space] -> D-Galactose [cytosol] + H+ [cytosol]. D galactose transport in via proton symport, encoded by WP_067566471.1 or WP_067567184.1.
- Phosphoenolpyruvate [cytosol] + Galactitol [extracellular space] -> Galactitol 1-phosphate [cytosol] + Pyruvate [cytosol]. Galactitol transport via PEP:Pyr PTS, no gene assigned.
- D-Galacturonate [extracellular space] + H+ [extracellular space] <-> D-Galacturonate [cytosol] + H+ [cytosol]. D-galacturonate transport via proton symport, reversible, encoded by WP_084515522.1.
- Phosphoenolpyruvate [cytosol] + D-Glucosamine [extracellular space] -> D-Glucosamine 6-phosphate [cytosol] + Pyruvate [cytosol]. D-glucosamine transport via PEP:Pyr PTS, encoded by WP_067564627.1 and WP_067564628.1 and WP_067564630.1.
- ATP [cytosol] + H2O [cytosol] + D-Glucose [extracellular space] -> ADP [cytosol] + D-Glucose [cytosol] + H+ [cytosol] + Phosphate [cytosol]. D-glucose transport via ABC system (EC 3.6.3.17), encoded by WP_067562432.1 and WP_067574913.1 and WP_084515682.1.
- Phosphoenolpyruvate [cytosol] + D-Glucose [extracellular space] -> D-Glucose 6-phosphate [cytosol] + Pyruvate [cytosol]. D-glucose transport via PEP:Pyr PTS, encoded by (WP_067564624.1 and WP_067564625.1) or (WP_067564625.1 and WP_067564628.1 and WP_067564630.1).
- D-Glucuronate [extracellular space] + H+ [extracellular space] <-> D-Glucuronate [cytosol] + H+ [cytosol]. D-glucuronate transport via proton symport, reversible, encoded by WP_084515522.1.
- ATP [cytosol] + H2O [cytosol] + L-Glutamine [extracellular space] -> ADP [cytosol] + L-Glutamine [cytosol] + H+ [cytosol] + Phosphate [cytosol]. L-glutamine transport via ABC system (EC 3.6.3.21), encoded by WP_067570561.1 and WP_067570611.1 and WP_067570613.1.
- ATP [cytosol] + H2O [cytosol] + L-Glutamate [extracellular space] -> ADP [cytosol] + L-Glutamate [cytosol] + H+ [cytosol] + Phosphate [cytosol]. L-glutamate transport via ABC system (EC 3.6.3.21), encoded by WP_067570561.1 and WP_067570563.1.
- ATP [cytosol] + H2O [cytosol] + Glycine betaine [extracellular space] -> ADP [cytosol] + Glycine betaine [cytosol] + H+ [cytosol] + Phosphate [cytosol]. Glycine betaine transport via ABC system, encoded by WP_067573018.1 and WP_067573020.1 and WP_067573022.1 and WP_067573024.1.
- Glycine betaine [extracellular space] + H+ [extracellular space] <-> Glycine betaine [cytosol] + H+ [cytosol]. Glycine betaine transport via proton symport, reversible, encoded by WP_084514484.1.
- ATP [cytosol] + H2O [cytosol] + Glycerol 3-phosphate [extracellular space] -> ADP [cytosol] + Glycerol 3-phosphate [cytosol] + H+ [cytosol] + Phosphate [cytosol]. Sn-Glycerol 3-phosphate transport via ABC system (EC 3.6.3.20), encoded by (WP_067562429.1 and WP_084514766.1 and WP_084515240.1) or (WP_067567837.1 and WP_067567839.1 and WP_084514590.1 and WP_084514591.1).
- Glycerol [extracellular space] -> Glycerol [cytosol]. Glycerol transport via uniport (facilitated diffusion), encoded by WP_067574269.1.
- H+ [periplasm] + Hexadecanoate (n-C16:0) [periplasm] -> H+ [cytosol] + Hexadecanoate (n-C16:0) [cytosol]. Hexadecanoate transport via proton symport, encoded by WP_067570603.1.
- ATP [cytosol] + H2O [cytosol] + Hexanesulfonate [extracellular space] -> ADP [cytosol] + H+ [cytosol] + Phosphate [cytosol] + Hexanesulfonate [cytosol]. Hexanesulfonate transport via ABC system, encoded by WP_067568242.1 and WP_067568618.1 and WP_084514433.1.
- ATP [cytosol] + H2O [cytosol] + L-Isoleucine [extracellular space] -> ADP [cytosol] + H+ [cytosol] + L-Isoleucine [cytosol] + Phosphate [cytosol]. L-isoleucine transport via ABC system, encoded by WP_067568581.1 and WP_067568603.1 and WP_067570577.1 and WP_067570580.1 and WP_084515067.1.
- H+ [extracellular space] + Inosine [extracellular space] -> H+ [cytosol] + Inosine [cytosol]. Inosine transport in via proton symport, encoded by WP_067562650.1.
- ATP [cytosol] + H2O [cytosol] + Isethionate [extracellular space] -> ADP [cytosol] + H+ [cytosol] + Phosphate [cytosol] + Isethionate [cytosol]. Isethionate transport via ABC system, encoded by WP_067568242.1 and WP_067568618.1 and WP_084514433.1.
- ATP [cytosol] + H2O [cytosol] + Lactose [extracellular space] -> ADP [cytosol] + H+ [cytosol] + Lactose [cytosol] + Phosphate [cytosol]. Lactose transport via ABC system (import), encoded by WP_067567726.1 and WP_067567785.1 and WP_084514584.1.
- ATP [cytosol] + H2O [cytosol] + L-Leucine [extracellular space] -> ADP [cytosol] + H+ [cytosol] + L-Leucine [cytosol] + Phosphate [cytosol]. L-leucine transport via ABC system, encoded by WP_067568581.1 and WP_067568603.1 and WP_067570577.1 and WP_067570580.1 and WP_084515067.1.
- L-Lactate [cytosol] + H+ [extracellular space] -> H+ [cytosol] + L-Lactate [extracellular space]. L LACt3, encoded by WP_067574110.1.
- L-Lysine [cytosol] + H+ [extracellular space] -> H+ [cytosol] + L-Lysine [extracellular space]. L lysine transport out via proton antiport reversible, encoded by WP_067568393.1.
- H+ [extracellular space] + L-Malate [extracellular space] <-> H+ [cytosol] + L-Malate [cytosol]. L malate reversible transport via proton symport, encoded by WP_067571271.1.
- ATP [cytosol] + H2O [cytosol] + Maltose [extracellular space] -> ADP [cytosol] + H+ [cytosol] + Maltose [cytosol] + Phosphate [cytosol]. Maltose transport via ABC system (EC 3.6.3.19), encoded by WP_067562432.1 and WP_067574913.1 and WP_084515682.1.
- ATP [cytosol] + H2O [cytosol] + Maltoheptaose [extracellular space] -> ADP [cytosol] + H+ [cytosol] + Maltoheptaose [cytosol] + Phosphate [cytosol]. MALTHPabc, encoded by WP_067562432.1 and WP_067574913.1 and WP_084515682.1.
- ATP [cytosol] + H2O [cytosol] + L-Methionine [extracellular space] -> ADP [cytosol] + H+ [cytosol] + L-Methionine [cytosol] + Phosphate [cytosol]. L-methionine transport via ABC system, encoded by (WP_067565217.1 and WP_067565455.1 and WP_067565460.1) or (WP_067565220.1 and WP_067565455.1 and WP_067565460.1).
- Magnesium [extracellular space] -> Magnesium [cytosol]. Magnesium transport in/out via permease (no H+), encoded by WP_067570216.1 or WP_067573000.1 or WP_084515409.1.
- ATP [cytosol] + H2O [cytosol] + Mn2+ [extracellular space] -> ADP [cytosol] + H+ [cytosol] + Mn2+ [cytosol] + Phosphate [cytosol]. Manganese transport via ABC system (EC 3.6.3.35), encoded by WP_067569065.1.
- H+ [extracellular space] + Mn2+ [extracellular space] -> H+ [cytosol] + Mn2+ [cytosol]. Manganese transport in via proton symport, encoded by WP_067562540.1 or WP_067571162.1.
- ATP [cytosol] + H2O [cytosol] + Molybdate [extracellular space] -> ADP [cytosol] + H+ [cytosol] + Molybdate [cytosol] + Phosphate [cytosol]. Molybdate transport via ABC system (EC 3.6.3.29), encoded by WP_067567981.1 and WP_067568893.1 and WP_084514547.1.
- ATP [cytosol] + H2O [cytosol] + Methanesulfonate [extracellular space] -> ADP [cytosol] + H+ [cytosol] + Methanesulfonate [cytosol] + Phosphate [cytosol]. Methanesulfonate transport via ABC system, encoded by WP_067568242.1 and WP_067568618.1 and WP_084514433.1.
- Sodium [cytosol] + 2 H+ [extracellular space] -> 2 H+ [cytosol] + Sodium [extracellular space]. Sodium proton antiporter (H:NA is 2), encoded by WP_067568188.1.
- ATP [cytosol] + H2O [cytosol] + Nickel [extracellular space] -> ADP [cytosol] + H+ [cytosol] + Nickel [cytosol] + Phosphate [cytosol]. Nickel transport via ABC system (EC 3.6.3.24), encoded by WP_084515094.1.
- H+ [periplasm] + Undecaprenyl diphosphate galactose-rhamnose-mannose-abequose-acetyl [cytosol] -> H+ [cytosol] + Undecaprenyl diphosphate galactose-rhamnose-mannose-abequose-acetyl [periplasm]. O-antigen unit (O5) translocase, no gene assigned.
- Undecaprenyl diphosphate galactose-rhamnose-mannose-abequose-acetyl [periplasm] -> Undecaprenyl diphosphate galactose-rhamnose-mannose-abequose-acetyl [extracellular space]. O-antigen unit (O5) translocase, no gene assigned.
- Phthiocerol dimycocerosate A (Mtb) [cytosol] -> Phthiocerol dimycocerosate A (Mtb) [extracellular space]. Pdima translocase, encoded by WP_084515074.1.
- ATP [cytosol] + H2O [cytosol] + Phosphate [extracellular space] -> ADP [cytosol] + H+ [cytosol] + 2 Phosphate [cytosol]. Phosphate transport via ABC system (EC 3.6.3.27), encoded by WP_067568414.1.
- ATP [cytosol] + H2O [cytosol] + L-Proline [extracellular space] -> ADP [cytosol] + H+ [cytosol] + Phosphate [cytosol] + L-Proline [cytosol]. L-proline transport via ABC system, encoded by WP_067573018.1 and WP_067573020.1 and WP_067573022.1 and WP_067573024.1.
- ATP [cytosol] + H2O [cytosol] + D-Ribose [extracellular space] -> ADP [cytosol] + H+ [cytosol] + Phosphate [cytosol] + D-Ribose [cytosol]. D-ribose transport via ABC system (EC 3.6.3.17), encoded by WP_067562432.1 and WP_067574913.1 and WP_084515682.1.
- H+ [extracellular space] + L-Serine [extracellular space] <-> H+ [cytosol] + L-Serine [cytosol]. L serine reversible transport via proton symport, encoded by WP_067570370.1.
- Sulfur [extracellular space] <-> Sulfur [cytosol]. Sulfur diffusion, spontaneous (no gene).
- ATP [cytosol] + H2O [cytosol] + Sulfoacetate [extracellular space] -> ADP [cytosol] + H+ [cytosol] + Phosphate [cytosol] + Sulfoacetate [cytosol]. Sulfoacetate transport via ABC system, encoded by WP_067568242.1 and WP_067568618.1 and WP_084514433.1.
- ATP [cytosol] + H2O [cytosol] + Sulfate [extracellular space] -> ADP [cytosol] + H+ [cytosol] + Phosphate [cytosol] + Sulfate [cytosol]. Sulfate transport via ABC system (EC 3.6.3.25), encoded by WP_067573756.1 and WP_067573757.1 and WP_067573759.1 and WP_084515415.1.
- ATP [cytosol] + H2O [cytosol] + Taurine [extracellular space] -> ADP [cytosol] + H+ [cytosol] + Phosphate [cytosol] + Taurine [cytosol]. Taurine transport via ABC system (EC 3.6.3.36), encoded by (WP_067568242.1 and WP_067568618.1 and WP_084514433.1) or (WP_067568732.1 and WP_067568733.1 and WP_084514826.1).
- H+ [extracellular space] + L-Threonine [extracellular space] <-> H+ [cytosol] + L-Threonine [cytosol]. L threonine reversible transport via proton symport, encoded by WP_067570907.1.
- ATP [cytosol] + H2O [cytosol] + Trehalose [extracellular space] -> ADP [cytosol] + H+ [cytosol] + Phosphate [cytosol] + Trehalose [cytosol]. Trehalose  transport via ABC system, encoded by WP_067562432.1 and WP_067574913.1 and WP_084515682.1.
- ATP [cytosol] + H2O [cytosol] + Thiosulfate [extracellular space] -> ADP [cytosol] + H+ [cytosol] + Phosphate [cytosol] + Thiosulfate [cytosol]. Thiosulfate transport via ABC system (EC 3.6.3.25), encoded by WP_067573756.1 and WP_067573757.1 and WP_067573759.1 and WP_084515415.1.
- H+ [extracellular space] + Uracil [extracellular space] -> H+ [cytosol] + Uracil [cytosol]. Uracil transport in via proton symport, encoded by WP_067569245.1.
- H+ [extracellular space] + Urate [extracellular space] <-> H+ [cytosol] + Urate [cytosol]. Urate permease, encoded by WP_084514924.1.
- ATP [cytosol] + H2O [cytosol] + L-Valine [extracellular space] -> ADP [cytosol] + H+ [cytosol] + Phosphate [cytosol] + L-Valine [cytosol]. L-valine transport via ABC system, encoded by WP_067568581.1 and WP_067568603.1 and WP_067570577.1 and WP_067570580.1 and WP_084515067.1.
- H+ [extracellular space] + Xanthine [extracellular space] -> H+ [cytosol] + Xanthine [cytosol]. Xanthine transport in via proton symport, encoded by WP_084514899.1 or WP_084514924.1.
- ATP [cytosol] + H2O [cytosol] + D-Xylose [extracellular space] -> ADP [cytosol] + H+ [cytosol] + Phosphate [cytosol] + D-Xylose [cytosol]. D-xylose transport via ABC system, encoded by WP_067562432.1 and WP_067574913.1 and WP_084515682.1.
- H+ [extracellular space] + D-Xylose [extracellular space] -> H+ [cytosol] + D-Xylose [cytosol]. D-xylose transport in via proton symport, encoded by WP_067566471.1 or WP_067567184.1.
- ATP [cytosol] + H2O [cytosol] + Co2+ [extracellular space] -> ADP [cytosol] + Co2+ [cytosol] + H+ [cytosol] + Phosphate [cytosol]. Cobalt transport via ABC system, encoded by WP_067567477.1 and WP_067570513.1 and WP_067574017.1.
- Co2+ [cytosol] <-> Co2+ [extracellular space]. Cobalt (Co+2) transport via diffusion (extracellular to cytoplasm), encoded by WP_067570216.1.
- ATP [cytosol] + H2O [cytosol] + Cu2+ [extracellular space] -> ADP [cytosol] + Cu2+ [cytosol] + H+ [cytosol] + Phosphate [cytosol]. Copper transport via ABC system (EC 3.6.3.4), encoded by WP_067570051.1.
- ATP [cytosol] + Cu2+ [cytosol] + H2O [cytosol] -> ADP [cytosol] + H+ [cytosol] + Phosphate [cytosol] + Cu2+ [extracellular space]. Copper export via ATPase (EC 3.6.3.4), encoded by WP_067570051.1 or WP_067571527.1 or WP_084515428.1.
- ATP [cytosol] + H2O [cytosol] + Potassium [extracellular space] -> ADP [cytosol] + H+ [cytosol] + Potassium [cytosol] + Phosphate [cytosol]. Potassium ABC transporter (EC 3.6.3.12), encoded by WP_067574683.1 and WP_067574684.1 and WP_067574685.1.
- Potassium [cytosol] + Sodium [extracellular space] -> Sodium [cytosol] + Potassium [extracellular space]. NAKtr, encoded by WP_067566787.1.
- Zinc [cytosol] + H+ [extracellular space] + Potassium [extracellular space] -> H+ [cytosol] + Potassium [cytosol] + Zinc [extracellular space]. Zinc transport out via antiport, encoded by WP_067574019.1.
- ATP [cytosol] + H2O [cytosol] + Zinc [extracellular space] -> ADP [cytosol] + H+ [cytosol] + Phosphate [cytosol] + Zinc [cytosol]. Zinc transport via ABC system (EC 3.6.3.5), encoded by WP_067569065.1.